MapMan bin: Chromatin organisation > post-translational histone modification > histone acetylation > NuA4 histone acetyltransferase complex > module shared with NuA4/SWR1 complexes > recruitment factor component SWC4
Species: Chenopodium quinoa
Database: MapMan bin assignment (MapMan store resource 546)
Identifier: 12.3.2.1.5.3
Parent bin: Chromatin organisation > post-translational histone modification > histone acetylation > NuA4 histone acetyltransferase complex > module shared with NuA4/SWR1 complexes

Genes assigned to this bin (2):
- aur62011755-ra
- aur62024599-ra
